Pathway: Teichoic acid biosynthesis - Hymenobacter latericius
KEGG pathway hyq00552
Organism: Hymenobacter latericius (Prokaryotes > Bacteria > Bacteroidota > Hymenobacter)
Derived from the reference map by orthology, which does not show that the pathway is active here.
Only part of this genome's gene assignments is listed here.
Class: Metabolism > Glycan biosynthesis and metabolism

[Reactions]
* di-trans,poly-cis-Undecaprenyl diphosphate => di-trans,poly-cis-Undecaprenyl phosphate. di-trans,poly-cis-Undecaprenyl diphosphate + H2O <=> di-trans,poly-cis-Undecaprenyl phosphate + Orthophosphate (R05627, EC 3.6.1.27). Catalysed by undecaprenyl-diphosphatase: OIS50_04390, OIS50_13770.
